TRNA-queuosine biosynthesis in Pseudoponticoccus marisrubri

Class: tRNA modification. Proteins placed by automatic annotation (unreviewed entries).

Member: tRNA-guanosine(34) preQ1 transglycosylase (EC 2.4.2.29). Genes: tgt (AVJ23_19230, A0A0W7WER8)
  7-aminomethyl-7-carbaguanine + guanosine(34) in tRNA = 7-aminomethyl-7-carbaguanosine(34) in tRNA + guanine [RHEA:24104]
Member: S-adenosylmethionine:tRNA ribosyltransferase-isomerase (EC 2.4.99.17). Genes: queA (AVJ23_06680, A0A0W7WLH1)
  7-aminomethyl-7-carbaguanosine(34) in tRNA + S-adenosyl-L-methionine = epoxyqueuosine(34) in tRNA + adenine + L-methionine + 2 H(+) [RHEA:32155]
Member: epoxyqueuosine reductase (EC 1.17.99.6). Genes: queG (AVJ23_11215, A0A0W7WIX0)
  epoxyqueuosine(34) in tRNA + AH2 = queuosine(34) in tRNA + A + H2O [RHEA:32159]
